AGORA2 Enterococcus faecalis ERR2221251: Pyrimidine catabolism
Organism: Enterococcus faecalis ERR2221251
15 reactions and 11 genes.

reaction | equation | compartment | EC | gene rule | PMID
Cytosine Deaminase | cytosine + H2O + H+ → Ammonium + uracil | cytosol | 3.5.4.1 | ERR2221251.contigs.RAST.CDS.96 or ERR2221251.contigs.RAST.CDS.758 or ERR2221251.contigs.RAST.CDS.97 or ERR2221251.contigs.RAST.CDS.770 | -
Pyrimidine-Nucleoside Phosphorylase (Uracil) | phosphate + Uridine ⇌ alpha-D-Ribose 1-phosphate + uracil | cytosol | 2.4.2.2, 2.4.2.3 | ERR2221251.contigs.RAST.CDS.617 | -
pyrimidine nucleoside phosphorylase cytosine | cytosine + alpha-D-Ribose 1-phosphate ⇌ Cytidine + phosphate | cytosol | 2.4.2.2 | ERR2221251.contigs.RAST.CDS.617 | -
Cytidine Deaminase | Cytidine + H2O + H+ → Ammonium + Uridine | cytosol | 3.5.4.5 | ERR2221251.contigs.RAST.CDS.615 | -
DCMP Deaminase | dCMP + H2O + H+ ⇌ dUMP + Ammonium | cytosol | 3.5.4.12 | ERR2221251.contigs.RAST.CDS.2115 | -
5-Nucleotidase (dUMP) | dUMP + H2O → Deoxyuridine + phosphate | cytosol | 3.1.3.5, 3.1.3.89 | ERR2221251.contigs.RAST.CDS.672 or ERR2221251.contigs.RAST.CDS.529 | -
Dihydropyrimidinase (5, 6-Dihydrouracil) | 5,6-dihydrouracil + H2O → N-carbamoyl-beta-alaninate + H+ | cytosol | 3.5.2.2 | ERR2221251.contigs.RAST.CDS.1565 | -
Dihydropyrimidinase (Dihydrothymine) | 5,6-dihydrothymine + H2O → 3-Ureidoisobutyrate + H+ | cytosol | 3.5.2.2 | ERR2221251.contigs.RAST.CDS.1565 | -
DUTP Diphosphatase | dUTP + H2O → dUMP + H+ + Diphosphate | cytosol | 3.6.1.-, 3.6.1.23, 3.6.1.9 | ERR2221251.contigs.RAST.CDS.511 | -
5-Methylcytosine aminohydrolase | 5-Methylcytosine + H2O + H+ → Ammonium + Thymine | cytosol | 3.5.4.1 | ERR2221251.contigs.RAST.CDS.97 or ERR2221251.contigs.RAST.CDS.770 or ERR2221251.contigs.RAST.CDS.96 or ERR2221251.contigs.RAST.CDS.758 | -
5-Nucleotidase (UMP) | H2O + UMP → phosphate + Uridine | cytosol | 3.1.3.5 | ERR2221251.contigs.RAST.CDS.529 or ERR2221251.contigs.RAST.CDS.672 | -
5-Nucleotidase (dCMP) | dCMP + H2O → Deoxycytidine + phosphate | cytosol | 3.1.3.5, 3.1.3.89 | ERR2221251.contigs.RAST.CDS.529 or ERR2221251.contigs.RAST.CDS.672 | -
Deoxycytidine Deaminase | Deoxycytidine + H2O + H+ → Deoxyuridine + Ammonium | cytosol | 3.5.4.5 | ERR2221251.contigs.RAST.CDS.615 | -
5-Nucleotidase (CMP) | CMP + H2O → Cytidine + phosphate | cytosol | 3.1.3.5, 3.1.3.91 | ERR2221251.contigs.RAST.CDS.672 or ERR2221251.contigs.RAST.CDS.529 | -
5-Nucleotidase (dTMP) | dTMP + H2O → phosphate + Thymidine | cytosol | 3.1.3.35, 3.1.3.5, 3.1.3.89 | ERR2221251.contigs.RAST.CDS.672 or ERR2221251.contigs.RAST.CDS.529 | -